TALDO1
Organism: Homo sapiens
Modification: phosphorylation
Evidence: text mining, prediction, high-throughput screens or automatic expansion of pathway diagrams; not curated as such by hand; the effect may be indirect
Protein name: Transaldolase

Proteins and sites reported downstream:
NOS3: Ser1177 [REACH; PMID 20299462]
PLEK: Ser304 [REACH; PMID 23569086]